Do027424.1 targets
Dichanthelium oligosanthes, PlantRegMap

Method: promoter scan with the factor's binding motif, no further support

Genes with the motif in their promoter (306):
Do028384.1, Do017766.1, Do010101.1, Do025796.1, Do009867.1, Do015366.1, Do027317.1, Do023636.1, Do001491.1, Do022352.1, Do011037.1, Do015665.1, Do022878.1, Do029145.1, Do005641.1, Do019237.1, Do027363.1, Do009546.1, Do026983.1, Do029861.1, Do025916.1, Do019376.1, Do015003.1, Do006324.1, Do000773.1,
Do025303.1, Do010762.1, Do018417.1, Do015940.1, Do019731.1, Do012894.1, Do013692.1, Do005714.1, Do019922.1, Do007552.1, Do017402.1, Do021497.1, Do005968.1, Do016451.1, Do019031.1, Do001112.1, Do005445.1, Do005594.1, Do006331.1, Do017032.1, Do020883.1, Do001856.1, Do010845.1, Do006808.1, Do016408.1,
Do026069.1, Do027505.1, Do018679.1, Do020378.1, Do018257.1, Do004171.1, Do006812.1, Do023329.1, Do001444.1, Do019092.1, Do020533.1, Do024447.1, Do007610.1, Do010223.1, Do014274.1, Do029065.1, Do011435.1, Do028305.1, Do005626.1, Do003786.1, Do028299.1, Do009781.1, Do011420.1, Do021206.1, Do009954.1,
Do009452.1, Do022977.1, Do017807.1, Do004581.1, Do019567.1, Do022285.1, Do014430.1, Do020129.1, Do018370.1, Do011164.1, Do025692.1, Do023784.1, Do001694.1, Do016897.1, Do018861.1, Do026919.1, Do028332.1, Do029593.1, Do004671.1, Do010039.1, Do004635.1, Do016411.1, Do018566.1, Do026266.1, Do003706.1,
Do028989.1, Do017987.1, Do004975.1, Do000101.1, Do007109.1, Do026193.1, Do002279.1, Do001312.1, Do021458.1, Do025207.1, Do026770.1, Do012806.1, Do005327.1, Do002084.1, Do015235.1, Do002946.1, Do011378.1, Do020134.1, Do018798.1, Do029212.1, Do006924.1, Do005415.1, Do022778.1, Do017631.1, Do012546.1,
Do024874.1, Do009298.1, Do008936.1, Do003539.1, Do025441.1, Do023595.1, Do014371.1, Do028602.1, Do015223.1, Do006632.1, Do000268.1, Do019807.1, Do020613.1, Do012612.1, Do008824.1, Do019390.1, Do019957.1, Do028980.1, Do027567.1, Do020006.1, Do003353.1, Do028830.1, Do028377.1, Do027542.1, Do024728.1,
Do006787.1, Do008796.1, Do000783.1, Do011782.1, Do014135.1, Do001272.1, Do020976.1, Do004056.1, Do017655.1, Do001909.1, Do025379.1, Do001887.1, Do025817.1, Do008310.1, Do023530.1, Do003012.1, Do006683.1, Do002983.1, Do021496.1, Do001670.1, Do023832.1, Do023502.1, Do025777.1, Do004340.1, Do007717.1,
Do017816.1, Do021076.1, Do012923.1, Do011613.1, Do029777.1, Do006727.1, Do025447.1, Do014737.1, Do007515.1, Do007883.1, Do017846.1, Do006225.1, Do018468.1, Do014692.1, Do012902.1, Do008932.1, Do007464.1, Do005468.1, Do006564.1, Do003505.1, Do026585.1, Do023746.1, Do011046.1, Do019751.1, Do003096.1,
Do000565.1, Do021011.1, Do027326.1, Do007551.1, Do001127.1, Do029973.1, Do016179.1, Do016752.1, Do023686.1, Do001983.1, Do026103.1, Do001385.1, Do008325.1, Do026097.1, Do025553.1, Do010425.1, Do007761.1, Do025912.1, Do011695.1, Do025161.1, Do023904.1, Do026508.1, Do026006.1, Do023222.1, Do004322.1,
Do017749.1, Do023900.1, Do012753.1, Do026646.1, Do021733.1, Do007073.1, Do018567.1, Do013909.1, Do029309.1, Do018183.1, Do009463.1, Do014529.1, Do009585.1, Do029042.1, Do013993.1, Do011607.1, Do017123.1, Do002613.1, Do028713.1, Do002763.1, Do001348.1, Do017069.1, Do009476.1, Do002978.1, Do020108.1,
Do001498.1, Do020300.1, Do020486.1, Do028099.1, Do016020.1, Do011104.1, Do006329.1, Do021242.1, Do020040.1, Do013770.1, Do014760.1, Do028846.1, Do007770.1, Do007459.1, Do013613.1, Do018232.1, Do023363.1, Do025929.1, Do010836.1, Do004678.1, Do024107.1, Do008350.1, Do019422.1, Do008922.1, Do026693.1,
Do016866.1, Do025044.1, Do021085.1, Do000506.1, Do029017.1, Do009105.1, Do016379.1, Do020498.1, Do027428.1, Do024001.1, Do019214.1, Do022892.1, Do016354.1, Do020592.1, Do008516.1, Do010213.1, Do010656.1, Do003099.1, Do008031.1, Do013057.1, Do000385.1, Do013165.1, Do020406.1, Do003467.1, Do021077.1,
Do012071.1, Do011477.1, Do008728.1, Do019935.1, Do027148.1, Do028375.1
